MapMan bin: DNA damage response > DNA damage sensing and signalling > DNA double-strand break response kinase (ATM)
Species: Cenchrus purpureus
Database: MapMan bin assignment (PLAZA 5.0)
Identifier: 14.1.1
Parent bin: DNA damage response > DNA damage sensing and signalling

Genes assigned to this bin (2):
- GWHGAORA033259
- GWHGAORA041717
